Gluconeogenesis in Acidiphilium rubrum

Class: Carbohydrate biosynthesis. Proteins placed by automatic annotation (unreviewed entries).

Member: triose-phosphate isomerase (EC 5.3.1.1). Genes: tpiA (SAMN05421828_10244, A0A8G2FCV3)
  D-glyceraldehyde 3-phosphate = dihydroxyacetone phosphate [RHEA:18585]
Member: phosphoenolpyruvate carboxykinase (ATP) (EC 4.1.1.49). Genes: pckA (SAMN05421828_11387, A0A8G2FH14)
  oxaloacetate + ATP = phosphoenolpyruvate + ADP + CO2 [RHEA:18617]
Member: pyruvate carboxylase (EC 6.4.1.1). Genes: SAMN05421828_10272 (A0A8G2FC10)
  hydrogencarbonate + pyruvate + ATP = oxaloacetate + ADP + phosphate + H(+) [RHEA:20844]
